Drug metabolism - cytochrome P450 - Ursus maritimus (polar bear)
KEGG pathway umr00982
Organism: Ursus maritimus (polar bear) (Eukaryotes > Animals > Mammals > Carnivora)
Derived from the reference map by orthology, which does not show that the pathway is active here.
Class: Metabolism > Xenobiotics biodegradation and metabolism

Reactions
* Morphine (BAN) => Morphine-3-glucuronide. Morphine + UDP-glucuronate <=> Morphine-3-glucuronide + UDP (R08262, EC 2.4.1.17). Catalysed by glucuronosyltransferase: 103662655, 103656322, 103656324, 103679183, UGT2B4 (103656298).
* Morphine (BAN) => Morphine-6-glucuronide. Morphine + UDP-glucuronate <=> Morphine-6-glucuronide + UDP (R08263, EC 2.4.1.17). Catalysed by glucuronosyltransferase: 103662655, 103656322, 103656324, 103679183, UGT2B4.
* Codeine (USP) => Codeine-6-glucuronide. UDP-glucuronate + Codeine <=> UDP + Codeine-6-glucuronide (R08261, EC 2.4.1.17). Catalysed by glucuronosyltransferase: 103662655, 103656322, 103656324, 103679183, UGT2B4.
* Tamoxifen (INN) => Tamoxifen N-oxide. Tamoxifen + Oxygen + NADPH + H+ <=> Tamoxifen N-oxide + NADP+ + H2O (R08266, EC 1.14.13.8). Catalysed by dimethylaniline monooxygenase (N-oxide forming) / hypotaurine monooxygenase: 103667822, FMO2 (103667837), FMO1 (103667861), FMO4 (103667879), 103667829, FMO5 (103678393).
* Aldophosphamide => 4-Glutathionyl cyclophosphamide. Aldophosphamide + Glutathione <=> 4-Glutathionyl cyclophosphamide + H2O (R08280, EC 2.5.1.18). Catalysed by glutathione S-transferase: MGST3 (103658225), MGST2 (103657965), 103663998, 103663999, 103664000, GSTA1 (103664001), 103664002, 103675003, 103675005, 103675006, MGST1 (103677796), GSTO1 (103656766), GSTO2 (103656834), 103669208, 103669209, 103669212, 103669279, 103669210; prostaglandin-H2 D-isomerase / glutathione transferase: HPGDS (103677906); glutathione S-transferase kappa 1: GSTK1 (103668981); glutathione S-transferase P: 103679616, 103679521, 103672175.
* Aldophosphamide => Alcophosphamide. Aldophosphamide + NADH + H+ <=> Alcophosphamide + NAD+ (R08281, EC 1.1.1.1). Catalysed by S-(hydroxymethyl)glutathione dehydrogenase / alcohol dehydrogenase: ADH5 (103677920); alcohol dehydrogenase 1/7: 103677925; alcohol dehydrogenase 6: 103677923; alcohol dehydrogenase 4: ADH4 (103677922).
* Aldophosphamide => Carboxyphosphamide. Aldophosphamide + NAD+ + H2O <=> Carboxyphosphamide + NADH + H+ (R08282, EC 1.2.1.5). Catalysed by aldehyde dehydrogenase (NAD(P)+): ALDH3A1 (103658510), ALDH3B1 (103679621), 103679525.
* Aldophosphamide => Carboxyphosphamide. Aldophosphamide + NADP+ + H2O <=> Carboxyphosphamide + NADPH + H+ (R08283, EC 1.2.1.5). Catalysed by aldehyde dehydrogenase (NAD(P)+): ALDH3A1, ALDH3B1, 103679525.
* Lidocaine (JP19/USP/INN) => Monoethylglycinexylidide. Lidocaine <=> Monoethylglycinexylidide (R08293, EC 1.14.14.1). Catalysed by cytochrome P450 family 1 subfamily A2: 103678991.
* Lidocaine (JP19/USP/INN) => 3-Hydroxylidocaine. Lidocaine + NADPH + Oxygen + H+ <=> 3-Hydroxylidocaine + NADP+ + H2O (R08294, EC 1.14.14.1). Catalysed by cytochrome P450 family 1 subfamily A2: 103678991.
* Felbamate (USPINN) => p-Hydroxyfelbamate. Felbamate + NADPH + H+ + Oxygen <=> p-Hydroxyfelbamate + NADP+ + H2O (R08303, EC 1.14.14.-). Catalysed by cytochrome P450 family 2 subfamily E1: 103658635.
* Felbamate (USPINN) => 2-Hydroxyfelbamate. Felbamate + NADPH + H+ + Oxygen <=> 2-Hydroxyfelbamate + NADP+ + H2O (R08304, EC 1.14.14.-). Catalysed by cytochrome P450 family 2 subfamily E1: 103658635.
* 2-Phenyl-1,3-propanediol monocarbamate => 3-Carbamoyl-2-phenylpropionaldehyde. 2-Phenyl-1,3-propanediol monocarbamate + NAD+ <=> 3-Carbamoyl-2-phenylpropionaldehyde + NADH + H+ (R08306, EC 1.1.1.1). Catalysed by S-(hydroxymethyl)glutathione dehydrogenase / alcohol dehydrogenase: ADH5; alcohol dehydrogenase 1/7: 103677925; alcohol dehydrogenase 6: 103677923; alcohol dehydrogenase 4: ADH4.
* 3-Carbamoyl-2-phenylpropionaldehyde => 3-Carbamoyl-2-phenylpropionic acid. 3-Carbamoyl-2-phenylpropionaldehyde + NAD+ + H2O <=> 3-Carbamoyl-2-phenylpropionic acid + NADH + H+ (R08307, EC 1.2.1.5). Catalysed by aldehyde dehydrogenase (NAD(P)+): ALDH3A1, ALDH3B1, 103679525.
* 4-Hydroxy-5-phenyltetrahydro-1,3-oxazin-2-one => 5-Phenyl-1,3-oxazinane-2,4-dione. 4-Hydroxy-5-phenyltetrahydro-1,3-oxazin-2-one + NAD+ <=> 5-Phenyl-1,3-oxazinane-2,4-dione + NADH + H+ (R08310, EC 1.1.1.1). Catalysed by S-(hydroxymethyl)glutathione dehydrogenase / alcohol dehydrogenase: ADH5; alcohol dehydrogenase 1/7: 103677925; alcohol dehydrogenase 6: 103677923; alcohol dehydrogenase 4: ADH4.
* Didemethylcitalopram => Citalopram aldehyde. Didemethylcitalopram + H2O + Oxygen <=> Citalopram aldehyde + Ammonia + Hydrogen peroxide (R08348, EC 1.4.3.4). Catalysed by monoamine oxidase: MAOB (103679199), 103679200.
* Citalopram aldehyde => Citalopram propionic acid. Citalopram aldehyde + H2O + Oxygen <=> Citalopram propionic acid + Hydrogen peroxide (R08349, EC 1.2.3.1). Catalysed by aldehyde oxidase: 103659730, 103659731, 103659946.
* Demethylcitalopram => Citalopram aldehyde. Demethylcitalopram + Oxygen + H2O <=> Citalopram aldehyde + Methylamine + Hydrogen peroxide (R08347, EC 1.4.3.4). Catalysed by monoamine oxidase: MAOB, 103679200.
* Citalopram (USP/INN) => Citalopram aldehyde. Citalopram + Oxygen + H2O <=> Citalopram aldehyde + Dimethylamine + Hydrogen peroxide (R08346, EC 1.4.3.4). Catalysed by monoamine oxidase: MAOB, 103679200.

Compounds on the reference map, across all species
Acrolein; Morphine; Hydroxytamoxifen; Codeine; Chloroacetaldehyde; Carbamazepine; Ifosfamide; Lidocaine; Tamoxifen; Methadone; Valproic acid; Oxcarbazepine; 10-Hydroxycarbazepine; Dihydroxycarbazepine; Carbamazepine-10,11-epoxide; Felbamate; Citalopram; 4-Hydroxycyclophosphamide; 4-Ketocyclophosphamide; Aldophosphamide; Carboxyphosphamide; Phosphoramide mustard; Cyclophosphamide; Levomethadyl acetate; 2,6-Dimethylaniline; 4-Glutathionyl cyclophosphamide; Normorphine; alpha-Hydroxytamoxifen; Tamoxifen N-oxide; N-Desmethyltamoxifen; Endoxifen; N,N-Didesmethyltamoxifen; alpha-Hydroxy-N-desmethyltamoxifen; Dechloroethylcyclophosphamide; Alcophosphamide; Nornitrogen mustard; 4-Hydroxyifosfamide; 4-Ketoifosfamide; 2-Dechloroethylifosfamide; Aldoifosfamide; Carboxyifosfamide; Alcoifosfamide; Isophosphoramide mustard; 3-Hydroxylidocaine; Monoethylglycinexylidide; Glycinexylidide; 4-Hydroxy-2,6-dimethylaniline; 2-Amino-3-methylbenzoate; 3-Hydroxymonoethylglycinexylidide; Norcodeine; Codeine-6-glucuronide; Morphine-6-glucuronide; 2-Hydroxyfelbamate; p-Hydroxyfelbamate; 2-Phenyl-1,3-propanediol monocarbamate; 3-Carbamoyl-2-phenylpropionaldehyde; 3-Carbamoyl-2-phenylpropionic acid; Atropaldehyde; 4-Hydroxy-5-phenyltetrahydro-1,3-oxazin-2-one; 5-Phenyl-1,3-oxazinane-2,4-dione; 2-Hydroxycarbamazepine; 3-Hydroxycarbamazepine; 2,3-Dihydroxycarbamazepine; 2-Hydroxyiminostilbene; 2H-Dibenz[b,f]azepin-2-one; Carbamazepine-o-quinone; Citalopram N-oxide; Demethylcitalopram; Didemethylcitalopram; Citalopram propionic acid; Citalopram aldehyde; Morphine-3-glucuronide; 2-n-Propyl-4-pentenoic acid; 4-Hydroxyvalproic acid; 5-Hydroxyvalproic acid; 3-Hydroxyvalproic acid; 3-Oxovalproic acid; 2-n-Propyl-2-pentenoic acid; 2-n-Propyl-3-pentenoic acid; 2-n-Propyl-4-oxopentanoic acid; 2-Propyl-2,4-pentadienoic acid; 2-Propylsuccinic acid; 2-Propylglutaric acid; 2-Ethylidene-1,5-dimethyl-3,3-diphenylpyrrolidine; 2-Ethyl-5-methyl-3,3-diphenyl-1-pyrroline; L-alpha-Acetyl-N-normethadol; L-alpha-Acetyl-N,N-dinormethadol
